# Cationic antimicrobial peptide (CAMP) resistance - Marinomonas pontica
KEGG pathway mpon01503
Organism: Marinomonas pontica (Prokaryotes > Bacteria > other Gammaproteobacteria > Marinomonas)
The steps and any description are KEGG's general ones. This genome's genes are matched to them by orthology.
Only part of this genome's gene assignments is listed here.
Class: Human Diseases > Drug resistance: antimicrobial

Interactions and regulation (reference wiring, genes placed by orthology)
* MACH16_25560 [acrA] binds tolC.
* lpxA activates KDO2-lipid A.

Genes
* lpxA (MACH16_08790): acyl-[acyl-carrier-protein]--UDP-N-acetylglucosamine O-acyltransferase [K00677; EC 2.3.1.129]
* amiB (MACH16_18610): N-acetylmuramoyl-L-alanine amidase [K01448; EC 3.5.1.28]
* MACH16_25560: MexE family multidrug efflux RND transporter periplasmic adaptor subunit [K03585]
* dsbA (MACH16_27770): thiol:disulfide interchange protein DsbA [K03673; EC 1.8.4.15]
* eptA (MACH16_31950): phosphoethanolamine transferase EptA [K03760; EC 2.7.8.43]
* MACH16_23790: peptidyl-prolyl cis-trans isomerase [K03767; EC 5.2.1.8]
* MACH16_07500: serine peptidase [K04771; EC 3.4.21.107]
* cpxA (MACH16_11090): two-component sensor histidine kinase [K07640; EC 2.7.13.3]
* MACH16_18500: hypothetical protein [K07640; EC 2.7.13.3]
* tolC (MACH16_20580): outer membrane protein [K12340]
